Gluconeogenesis in Thalassotalea euphylliae

Class: Carbohydrate biosynthesis. Proteins placed by automatic annotation (unreviewed entries).

Member: pyruvate, water dikinase (EC 2.7.9.2). Genes: DXX94_01425 (A0A3E0TY05)
  pyruvate + ATP + H2O = phosphoenolpyruvate + AMP + phosphate + 2 H(+) [RHEA:11364]
Member: glucose-6-phosphate isomerase (EC 5.3.1.9). Genes: pgi (DXX94_11730, A0A3E0U319)
  alpha-D-glucose 6-phosphate = beta-D-fructose 6-phosphate [RHEA:11816]
Member: triose-phosphate isomerase (EC 5.3.1.1). Genes: tpiA (DXX94_03525, A0A3E0TZN4)
  D-glyceraldehyde 3-phosphate = dihydroxyacetone phosphate [RHEA:18585]
Member: phosphoenolpyruvate carboxykinase (ATP) (EC 4.1.1.49). Genes: pckA (DXX94_13080, A0A3E0U3R3)
  oxaloacetate + ATP = phosphoenolpyruvate + ADP + CO2 [RHEA:18617]
